Organism: Rubrimonas cliftonensis. Proteins placed by automatic annotation (unreviewed entries).

Sub-pathway: pyridoxal 5'-phosphate from pyridoxine 5'-phosphate
Step 1 of 1: pyridoxal 5'-phosphate synthase (EC 1.4.3.5). Genes: pdxH (SAMN05444370_110120, A0A1H4DLS4)
  pyridoxine 5'-phosphate + O2 = pyridoxal 5'-phosphate + H2O2 [RHEA:15149]
  pyridoxamine 5'-phosphate + O2 + H2O = pyridoxal 5'-phosphate + H2O2 + NH4(+) [RHEA:15817]

Pathway: pyridoxal 5'-phosphate salvage (cofactor metabolism) in Rubrimonas cliftonensis.
